EMBL GEMs Dendrosporobacter quercicolus DSM 1736: Sulfur metabolism
Organism: Dendrosporobacter quercicolus DSM 1736
5 reactions and 3 genes.
The model file names no subsystems; reactions are grouped by the subsystem or pathway that their identifiers have in BiGG, VMH, KEGG or MetaCyc, so a group may be only a fragment of its pathway.

- Reduced FMN + O2 + Taurine → Aminoacetaldehyde + FMN + H+ + H2O + Sulfite in the cytosol. FMNH2 dependent monooxygenase, no gene assigned.
- Aminoacetaldehyde + H2O + NAD+ → Glycine + 2 H+ + NADH in the cytosol. Aminoacetaldehyde oxidation, encoded by WP_092072278.1.
- 8 H+ + Sulfite + 3 Ferredoxin (reduced form 4:2) → 3 H2O + Hydrogen sulfide + 3 Ferredoxin (oxidized form 4:2) in the cytosol. Sulfite reductase (ferredoxin dependent), encoded by WP_092070038.1 and WP_092074652.1.
- 5 H+ + 3 NADPH + Sulfite → 3 H2O + Hydrogen sulfide + 3 NADP+ in the cytosol. Sulfite reductase (NADPH2) (EC 1.8.1.2), encoded by WP_092070038.1 and WP_092074652.1.
- 3 H2O + 3 NADP+ + Methanethiol ⇌ 4 H+ + Methanesulfonate + 3 NADPH in the cytosol. Metanesulfonate reductase  NADPH2 (EC 1.8.2.2), no gene assigned.

Genes: WP_092072278.1, WP_092070038.1, WP_092074652.1